# External stimuli response > salinity

Organism: Lolium perenne
Source: MapMan bin assignment (PLAZA 5.0)

External stimuli response > salinity > SOS (Salt Overly Sensitive) signalling pathway (7):
V3.Lp_chr1_0G15042, V3.Lp_chr3_0G10708, V3.Lp_chr3_0G12700, V3.Lp_chr3_0G15742, V3.Lp_chr5_0G1524, V3.Lp_chr7_0.1G11610, V3.Lp_chr7_0.1G8778

External stimuli response > salinity > gibberellin-abscisic acid signalling pathways crosstalk (2):
- V3.Lp_chr4_0G7222
- V3.Lp_chr3_0G13868

Identifier: 26.6
Parent bin: External stimuli response
Child terms with annotated genes: External stimuli response > salinity > SOS (Salt Overly Sensitive) signalling pathway (7); External stimuli response > salinity > gibberellin-abscisic acid signalling pathways crosstalk (2)
